Organism: Neisseria animaloris. Proteins placed by automatic annotation (unreviewed entries).

Member: phosphogluconate dehydratase (EC 4.2.1.12). Genes: ilvD_1 (NCTC12227_00440, A0A3S5A2A1)
  6-phospho-D-gluconate = 2-dehydro-3-deoxy-6-phospho-D-gluconate + H2O [RHEA:17277]

Pathway: Entner-Doudoroff pathway (carbohydrate metabolism) in Neisseria animaloris.
